Organism: Arabidopsis thaliana
Source: MapMan bin assignment (PLAZA 5.0)

Genes assigned to this bin (1):
- AT1G73820 (Ssu72-like family protein)

MapMan bin: Protein modification > phosphorylation > protein tyrosine phosphatase (PTP) superfamily > PTP phosphatase (SSU72)
Identifier: 18.4.24.3
Parent bin: Protein modification > phosphorylation > protein tyrosine phosphatase (PTP) superfamily
